Butanoate metabolism - Corynebacterium comes
KEGG pathway ccoe00650
Organism: Corynebacterium comes (Prokaryotes > Bacteria > Actinomycetota > Corynebacterium)
Genes are placed on KEGG's reference pathway by orthology. The organism may not use every step.
Class: Metabolism > Carbohydrate metabolism

## Reactions
- Acetyl-CoA <=> Acetoacetyl-CoA. 2 Acetyl-CoA <=> CoA + Acetoacetyl-CoA (R00238, EC 2.3.1.9). Catalysed by acetyl-CoA C-acetyltransferase: CETAM_01600, thlA (CETAM_10215), CETAM_10670.
- Acetoacetate <=> (R)-3-Hydroxybutanoate. (R)-3-Hydroxybutanoate + NAD+ <=> Acetoacetate + NADH + H+ (R01361, EC 1.1.1.30). Catalysed by 3-hydroxybutyrate dehydrogenase: bdhA1 (CETAM_01585).
- Succinate semialdehyde => Succinate. Succinate semialdehyde + NAD+ + H2O <=> Succinate + NADH + H+ (R00713, EC 1.2.1.16). Catalysed by succinate-semialdehyde dehydrogenase / glutarate-semialdehyde dehydrogenase: gabD2 (CETAM_00705), gabD3 (CETAM_03705), gabD4 (CETAM_13025).
- Succinate semialdehyde => Succinate. Succinate semialdehyde + NADP+ + H2O <=> Succinate + NADPH + H+ (R00714, EC 1.2.1.16, 1.2.1.79). Catalysed by succinate-semialdehyde dehydrogenase / glutarate-semialdehyde dehydrogenase: gabD2, gabD3, gabD4.
- Acetoacetate <=> Acetoacetyl-CoA. Succinyl-CoA + Acetoacetate <=> Succinate + Acetoacetyl-CoA (R00410, EC 2.8.3.5). Catalysed by 3-oxoacid CoA-transferase subunit A: scoA1 (CETAM_01590), scoA2 (CETAM_10205); 3-oxoacid CoA-transferase subunit B: scoB1 (CETAM_01595), scoB2 (CETAM_10200).
- Acetoacetate => Acetoacetyl-CoA. ATP + Acetoacetate + CoA <=> AMP + Diphosphate + Acetoacetyl-CoA (R01357, EC 6.2.1.16). Catalysed by acetoacetyl-CoA synthetase: acsA (CETAM_02715).
- Propan-2-ol <=> Acetone. Propan-2-ol + NAD+ <=> Acetone + NADH + H+ (R10703, EC 1.1.1.-). Catalysed by alcohol dehydrogenase: adh2 (CETAM_04740).
- Succinate <=> Fumarate. Quinone + Succinate <=> Hydroquinone + Fumarate (R02164, EC 1.3.5.1). Catalysed by succinate dehydrogenase flavoprotein subunit: frdA (CETAM_01755); succinate dehydrogenase iron-sulfur subunit: frdB (CETAM_01760); succinate dehydrogenase cytochrome b subunit: CETAM_01750.
- Pyruvate => Acetyl-CoA. Acetyl-CoA + Formate <=> CoA + Pyruvate (R00212, EC 2.3.1.54). Catalysed by formate C-acetyltransferase: pflB2 (CETAM_06540).
- Pyruvate => (S)-2-Acetolactate. (S)-2-Acetolactate + CO2 <=> 2 Pyruvate (R00226, EC 2.2.1.6). Catalysed by acetolactate synthase I/II/III large subunit: ilvB (CETAM_05720); acetolactate synthase I/III small subunit: ilvH (CETAM_05725).
- Crotonoyl-CoA <=> (S)-3-Hydroxybutanoyl-CoA. (S)-3-Hydroxybutanoyl-CoA <=> Crotonoyl-CoA + H2O (R03026, EC 4.2.1.150, 4.2.1.17). Catalysed by enoyl-CoA hydratase: echA1 (CETAM_03010); short-chain-enoyl-CoA hydratase: echA4 (CETAM_10640).
- (S)-3-Hydroxybutanoyl-CoA <=> Acetoacetyl-CoA. (S)-3-Hydroxybutanoyl-CoA + NADP+ <=> Acetoacetyl-CoA + NADPH + H+ (R01976, EC 1.1.1.157). Catalysed by 3-hydroxybutyryl-CoA dehydrogenase: mmgB1 (CETAM_10635), mmgB2 (CETAM_12940), fadB2 (CETAM_13015).
- Succinyl-CoA <=> Succinate. Succinyl-CoA + Acetate <=> Acetyl-CoA + Succinate (R10343, EC 2.8.3.18). Catalysed by succinyl-CoA:acetate CoA-transferase: cat1 (CETAM_11170).
